Flavobacterium sp. M31R6
========================

Carbohydrate-active enzymes of this genome, by CAZy family (locus or protein name [GenBank protein]).
Taxonomy ID: 2739062
Lineage: cellular organisms; Bacteria; Pseudomonadati; FCB group; Bacteroidota/Chlorobiota group; Bacteroidota; Flavobacteriia; Flavobacteriales; Flavobacteriaceae; Flavobacterium; unclassified Flavobacterium
Glycoside Hydrolases (GH) in 98 proteins; GlycosylTransferases (GT) in 69 proteins; Carbohydrate Esterases (CE) in 9 proteins; Carbohydrate-Binding Modules (CBM) in 13 proteins

GH2 (5): HQN62_09790 [QKJ65179.1]; HQN62_15455 [QKJ64471.1]; HQN62_03325 [QKJ62207.1]; HQN62_03390 [QKJ62219.1]; HQN62_09750 [QKJ65176.1]
GH3 (10): HQN62_13405 (BglX) [QKJ64085.1]; HQN62_09805 [QKJ63409.1]; HQN62_18325 [QKJ65005.1]; HQN62_03410 [QKJ62223.1]; HQN62_00230 [QKJ61618.1]; HQN62_15530 (BglX) [QKJ64485.1]; HQN62_09970 [QKJ63441.1]; HQN62_11370 [QKJ63699.1]; HQN62_18280 [QKJ65237.1]; HQN62_09825 [QKJ63413.1]
GH5 (3): HQN62_03415 [QKJ62224.1]; HQN62_15505 [QKJ64480.1]; HQN62_15445 [QKJ64469.1]
GH5+CBM6 (1): HQN62_18330 [QKJ65238.1]
GH13 (13): HQN62_11795 (PulA) [QKJ63780.1]; HQN62_12615 [QKJ65201.1]; HQN62_15270 [QKJ64437.1]; HQN62_04785 [QKJ62476.1]; HQN62_14920 [QKJ64367.1]; HQN62_11540 [QKJ63731.1]; HQN62_04720 [QKJ65129.1]; HQN62_01295 [QKJ61811.1]; HQN62_00295 [QKJ61630.1]; HQN62_04715 [QKJ62465.1]; HQN62_06545 [QKJ62802.1]; HQN62_00285 [QKJ65098.1]; HQN62_04710 [QKJ65128.1]
GH16 (2): HQN62_11750 [QKJ63771.1]; HQN62_18350 [QKJ65009.1]
GH18 (1): HQN62_04840 [QKJ62486.1]
GH20 (4): HQN62_09820 [QKJ63412.1]; HQN62_09685 [QKJ63391.1]; HQN62_10860 [QKJ63605.1]; HQN62_09935 [QKJ63434.1]
GH23+CBM50+CBM50+CBM50+CBM50 (1): HQN62_02785 [QKJ62102.1]
GH25 (1): HQN62_17110 [QKJ64775.1]
GH26 (2): HQN62_15500 [QKJ64479.1]; HQN62_15480 [QKJ64476.1]
GH27 (1): HQN62_15450 [QKJ64470.1]
GH29 (4): HQN62_09700 [QKJ63393.1]; HQN62_09770 [QKJ63403.1]; HQN62_09850 [QKJ63418.1]; HQN62_09795 [QKJ63407.1]
GH29+CBM32 (1): HQN62_09695 [QKJ63392.1]
GH30 (2): HQN62_18335 [QKJ65006.1]; HQN62_18340 [QKJ65007.1]
GH31 (2): HQN62_03395 [QKJ62220.1]; HQN62_00290 [QKJ61629.1]
GH32 (3): HQN62_09525 [QKJ63362.1]; HQN62_09545 [QKJ63366.1]; HQN62_04735 [QKJ62468.1]
GH33 (2): HQN62_09690 [QKJ65174.1]; HQN62_09645 [QKJ63384.1]
GH35 (1): HQN62_09755 [QKJ63402.1]
GH37 (1): HQN62_04795 [QKJ62478.1]
GH39 (1): HQN62_03405 [QKJ62222.1]
GH42 (1): HQN62_14345 [QKJ64260.1]
GH43 (4): HQN62_03260 [QKJ62195.1]; HQN62_03265 [QKJ62196.1]; HQN62_03270 [QKJ62197.1]; HQN62_13400 [QKJ64084.1]
GH51 (2): HQN62_03250 [QKJ62193.1]; HQN62_03275 [QKJ62198.1]
GH53 (2): HQN62_03320 [QKJ62206.1]; HQN62_03315 [QKJ62205.1]
GH63 (1): HQN62_14340 [QKJ65215.1]
GH65 (2): HQN62_04740 [QKJ65130.1]; HQN62_00300 [QKJ61631.1]
GH73+CBM50 (1): HQN62_06085 [QKJ62721.1]
GH92 (4): HQN62_15280 [QKJ64439.1]; HQN62_09890 [QKJ63425.1]; HQN62_09735 [QKJ63400.1]; HQN62_09745 [QKJ65175.1]
GH95 (2): HQN62_09810 [QKJ63410.1]; HQN62_03425 [QKJ62226.1]
GH97 (4): HQN62_13395 [QKJ64083.1]; HQN62_01250 [QKJ61804.1]; HQN62_03400 [QKJ62221.1]; HQN62_03220 [QKJ62187.1]
GH109 (1): HQN62_12520 [QKJ63916.1]
GH110 (1): HQN62_09785 [QKJ63406.1]
GH125 (1): HQN62_09730 [QKJ63399.1]
GH127 (1): HQN62_03255 [QKJ62194.1]
GH128+CBM6 (1): HQN62_16345 [QKJ64633.1]
GH130 (3): HQN62_15490 [QKJ64477.1]; HQN62_05200 [QKJ62552.1]; HQN62_12630 [QKJ63935.1]
GH144 (1): HQN62_13415 [QKJ64087.1]
GH163 (2): HQN62_07980 [QKJ65158.1]; HQN62_09900 [QKJ63427.1]
GHnc (1): HQN62_01785 [QKJ61908.1]
GT1 (1): HQN62_17750 [QKJ64895.1]
GT2 (27): HQN62_17165 [QKJ65229.1]; HQN62_17245 [QKJ64801.1]; HQN62_17180 [QKJ64788.1]; HQN62_07080 [QKJ62902.1]; HQN62_13280 [QKJ64060.1]; HQN62_04040 [QKJ62341.1]; HQN62_17870 [QKJ64917.1]; HQN62_17265 [QKJ64805.1]; HQN62_00470 [QKJ61657.1]; HQN62_15090 [QKJ64401.1]; HQN62_17350 [QKJ64819.1]; HQN62_15685 [QKJ64515.1]; HQN62_09180 [QKJ63300.1]; HQN62_07100 [QKJ62906.1]; HQN62_15085 [QKJ64400.1]; HQN62_11780 [QKJ63777.1]; HQN62_06980 [QKJ62883.1]; HQN62_16460 [QKJ64655.1]; HQN62_15075 [QKJ64398.1]; HQN62_17260 [QKJ64804.1]; HQN62_15110 [QKJ64405.1]; HQN62_07990 [QKJ63075.1]; HQN62_15375 [QKJ64455.1]; HQN62_15120 [QKJ64407.1]; HQN62_15100 [QKJ64403.1]; HQN62_17255 [QKJ64803.1]; HQN62_17365 [QKJ64822.1]
GT4 (20): HQN62_07095 [QKJ62905.1]; HQN62_02060 [QKJ61961.1]; HQN62_17230 [QKJ64798.1]; HQN62_17355 [QKJ64820.1]; HQN62_02090 [QKJ61967.1]; HQN62_06165 (GlgA) [QKJ62735.1]; HQN62_15370 [QKJ64454.1]; HQN62_05205 [QKJ62553.1]; HQN62_15350 [QKJ64450.1]; HQN62_10755 (BshA) [QKJ63585.1]; HQN62_17185 [QKJ64789.1]; HQN62_17150 [QKJ64783.1]; HQN62_02075 [QKJ61964.1]; HQN62_15380 [QKJ64456.1]; HQN62_07085 [QKJ62903.1]; HQN62_17135 [QKJ64780.1]; HQN62_15385 [QKJ64457.1]; HQN62_17145 [QKJ64782.1]; HQN62_11050 [QKJ63642.1]; HQN62_17155 [QKJ64784.1]
GT5 (2): HQN62_11530 [QKJ63729.1]; HQN62_03045 (fragment) [QKJ62154.1]
GT9 (2): HQN62_15080 [QKJ64399.1]; HQN62_02020 [QKJ61953.1]
GT19 (1): HQN62_00105 (LpxB) [QKJ61595.1]
GT28 (1): HQN62_05565 (MurG) [QKJ62623.1]
GT30 (1): HQN62_05170 [QKJ62546.1]
GT35 (1): HQN62_10300 (GlgP) [QKJ63503.1]
GT51 (4): HQN62_04265 (PbpC) [QKJ62383.1]; HQN62_01025 (MtgA) [QKJ61760.1]; HQN62_03020 [QKJ62149.1]; HQN62_02530 [QKJ62053.1]
GT119 (2): HQN62_18800 [QKJ65086.1]; HQN62_05560 [QKJ62622.1]
GT121 (1): HQN62_02080 [QKJ61965.1]
GTnc (6): HQN62_07885 [QKJ63056.1]; HQN62_16775 [QKJ65227.1]; HQN62_18050 [QKJ64953.1]; HQN62_17240 [QKJ64800.1]; HQN62_17235 [QKJ64799.1]; HQN62_04140 [QKJ62360.1]
CE4 (2): HQN62_04570 (fragment) [QKJ62439.1]; HQN62_09150 [QKJ65167.1]
CE9 (1): HQN62_09650 (NagA) [QKJ63385.1]
CE11 (1): HQN62_11485 [QKJ63720.1]
CE14 (1): HQN62_08565 (Bshb1) [QKJ63186.1]
CE20 (3): HQN62_03420 [QKJ62225.1]; HQN62_15535 [QKJ64486.1]; HQN62_09635 [QKJ63382.1]
CEnc (1): HQN62_18320 [QKJ65004.1]
CBM48+GH13 (1): HQN62_11550 (GlgB) [QKJ63733.1]
CBM50+CBM50+CBM50+CBM50 (3): HQN62_07495 [QKJ62982.1]; HQN62_06600 [QKJ62813.1]; HQN62_07500 [QKJ62983.1]
CBM98+CBM48+GH13 (1): HQN62_00335 [QKJ61638.1]
CBM102 (1): HQN62_18360 [QKJ65011.1]
CBM103 (1): HQN62_18355 [QKJ65010.1]